Tyrosine metabolism in Zea mays
Subsystem of Path2Models BMID000000140835, a genome-scale metabolic model of Zea mays. It holds 16 reactions and 34 genes.
The model assigns no subsystems; reactions are grouped by the KEGG pathway of their KEGG reaction, so a group may be only a fragment of its pathway. Arrows are two-way because the pipeline did not curate directions.

1. Succinate-semialdehyde:NADP+ oxidoreductase, EC 1.2.1.16, 1.2.1.79
   2 H(+) + succinate(2-) + NADPH ⇌ 4-oxobutanoate + H2O + NADP(+)  (intracellular)
   Genes: LOC100280779 or LOC100284047

2. Succinate-semialdehyde:NAD+ oxidoreductase, EC 1.2.1.16, 1.2.1.24
   2 H(+) + NADH(2-) + succinate(2-) ⇌ 4-oxobutanoate + H2O + NAD(+)  (intracellular)
   Genes: LOC100280779 or LOC100284047

3. 3,4-dihydroxyphenylethyleneglycol:NAD+ oxidoreductase, EC 1.1.1.1
   3,4-dihydroxyphenylethyleneglycol + NAD(+) ⇌ H(+) + NADH(2-) + 3,4-dihydroxymandelaldehyde  (intracellular)
   Genes: LOC100193894 or LOC100272357 or LOC100272578 or LOC100273217 or 100274539 or LOC542363 or LOC542364 or LOC542459

4. 3,4-Dihydroxy-L-phenylalanine carboxy-lyase, EC 4.1.1.25, 4.1.1.28
   H(+) + L-dopa zwitterion ⇌ CO(2) + dopamine  (intracellular)
   Genes: LOC100274380 or LOC100279950 or LOC100281591 or LOC100285936 or LOC100383025

5. 4-Hydroxyphenylpyruvate:oxygen oxidoreductase (hydroxylating,decarboxylating), EC 1.13.11.27
   CO(2) + homogentisate ⇌ 3-(4-hydroxyphenyl)pyruvate + dioxygen  (intracellular)
   Genes: LOC606444

6. L-tyrosine:2-oxoglutarate aminotransferase, EC 2.6.1.1, 2.6.1.5, 2.6.1.57, 2.6.1.9
   2-oxoglutarate + L-tyrosine zwitterion ⇌ 3-(4-hydroxyphenyl)pyruvate + L-glutamate  (intracellular)
   Genes: LOC100191283 or LOC100191816 or LOC100193424 or LOC100279205 or LOC100279999 or LOC100273311 or LOC100274119 or LOC100274472 or LOC100276531 or LOC100282625 or LOC100191987

7. L-Tyrosine:oxygen oxidoreductase (deaminating), EC 1.4.3.2
   H(+) + H2O + dioxygen + L-tyrosine zwitterion ⇌ H(+) + NH4(+) + 3-(4-hydroxyphenyl)pyruvate + hydrogen peroxide  (intracellular)
   Genes: LOC100191283 or LOC100191816 or LOC100191987 or LOC100193424 or LOC100273311 or LOC100274119 or LOC100279205 or LOC100279999 or LOC100282625

8. L-tyrosine:pyruvate aminotransferase, EC 2.6.1.58
   pyruvate + L-tyrosine zwitterion ⇌ 3-(4-hydroxyphenyl)pyruvate + L-alanine zwitterion  (intracellular)
   Genes: LOC100191283 or LOC100191816 or LOC100191987 or LOC100193424 or LOC100273311 or LOC100274119 or LOC100279205 or LOC100279999 or LOC100282625

9. Tyramine:oxygen oxidoreductase(deaminating)(flavin-containing), EC 1.4.3.21, 1.4.3.22, 1.4.3.4, 1.4.3.6, 1.4.9.2
   H2O + dioxygen + tyramine ⇌ NH4(+) + hydrogen peroxide + (4-hydroxyphenyl)acetaldehyde  (intracellular)
   Genes: LOC100383438

10. 4-(2-Aminoethyl)-1,2-benzenediol:oxygen oxidoreductase(deaminating)(flavin-containing), EC 1.4.3.21, 1.4.3.4, 1.4.3.6, 1.4.9.2
   H2O + dopamine + dioxygen ⇌ 3,4-dihydroxyphenylacetaldehyde + NH4(+) + hydrogen peroxide  (intracellular)
   Genes: LOC100383438

11. L-tyrosine ammonia-lyase (trans-p-hydroxycinnamate-forming), EC 4.3.1.23, 4.3.1.25, 4.3.1.5
   NH4(+) + trans-4-coumarate ⇌ L-tyrosine zwitterion  (intracellular)
   Genes: LOC542258

12. L-tyrosine carboxy-lyase (tyramine-forming), EC 4.1.1.25, 4.1.1.28
   H(+) + L-tyrosine zwitterion ⇌ CO(2) + tyramine  (intracellular)
   Genes: LOC100274380 or LOC100279950 or LOC100281591 or LOC100285936 or LOC100383025

13. Homogentisate:oxygen 1,2-oxidoreductase (decyclizing), EC 1.13.11.5
   H(+) + 4-maleylacetoacetate ⇌ homogentisate + dioxygen  (intracellular)
   Genes: LOC100192757

14. 3-fumarylpyruvate fumarylhydrolase, EC 3.7.1.-, 3.7.1.20, 3.7.1.5
   H2O + 3-fumarylpyruvate ⇌ H(+) + pyruvate + fumarate(2-)  (intracellular)
   Genes: LOC100283765

15. 4-fumarylacetoacetate fumarylhydrolase, EC 3.7.1.2
   H2O + 4-fumarylacetoacetate(2-) ⇌ H(+) + acetoacetate + fumarate(2-)  (intracellular)
   Genes: LOC100192485 or LOC100192910

16. 4-Maleylacetoacetate cis-trans-isomerase, EC 5.2.1.2
   4-maleylacetoacetate ⇌ 4-fumarylacetoacetate(2-)  (intracellular)
   Genes: LOC542543